One subsystem of EMBL GEMs Flammeovirga pacifica WPAGA1, a genome-scale metabolic model of Flammeovirga pacifica WPAGA1: 3 reactions and 3 genes.
The model file names no subsystems; reactions are grouped by the subsystem or pathway that their identifiers have in BiGG, VMH, KEGG or MetaCyc, so a group may be only a fragment of its pathway.

reaction | equation | compartment | EC | gene rule | PMID
ACP1 FMN | FMN + H2O => Phosphate + Riboflavin | cytosol | 3.1.3.2 | WP_044222438.1 | -
GTP cyclohydrolase II | GTP + 3 H2O => Formate + 2 H+ + Diphosphate + 2 5 Diamino 6 hydroxy 4 5 phosphoribosylamino pyrimidine | cytosol | - | WP_044225415.1 | -
Diaminohydroxyphosphoribosylaminopyrimidine deaminase | H+ + H2O + 2 5 Diamino 6 hydroxy 4 5 phosphoribosylamino pyrimidine => 5-Amino-6-(5'-phosphoribosylamino)uracil + Ammonium | cytosol | - | WP_044225204.1 | -

Genes: WP_044222438.1, WP_044225204.1, WP_044225415.1

Subsystem: Riboflavin metabolism